EMBL GEMs Rhodanobacter spathiphylli B39: Glyoxylate and dicarboxylate metabolism
Organism: Rhodanobacter spathiphylli B39
4 reactions and 3 genes.
The model file names no subsystems; reactions are grouped by the subsystem or pathway that their identifiers have in BiGG, VMH, KEGG or MetaCyc, so a group may be only a fragment of its pathway.

1. Glycolate oxidase, EC 1.1.3.15
   Glycolate + O2 -> Glyoxylate + Hydrogen peroxide  (cytosol)
   Genes: WP_007809383.1

2. Glyoxylate oxidase
   Glyoxylate + H2O + NAD+ -> 2 H+ + NADH + Oxalate  (cytosol)
   Genes: WP_007805803.1

3. Serine-glyoxilate aminotransferase, EC 2.6.1.45
   Glyoxylate + L-Serine <-> Glycine + Hydroxypyruvate  (cytosol)

4. Glycine oxidase, EC 1.4.3.19, 1.4.3.3
   Glycine + H2O + O2 -> Glyoxylate + Hydrogen peroxide + Ammonium  (cytosol)
   Genes: WP_007808289.1

Genes: WP_007805803.1, WP_007809383.1, WP_007808289.1